Pathway: One carbon pool by folate - Actinomyces sp. Chiba101
KEGG pathway actc00670
Organism: Actinomyces sp. Chiba101 (Prokaryotes > Bacteria > Actinomycetota > Actinomyces)
Projected from a reference pathway through KEGG orthologs, so not all of it need apply to this organism.
Class: Metabolism > Metabolism of cofactors and vitamins

C1-unit interconversion, prokaryotes (module M00140, partly present):
(1) Tetrahydrofolate <=> 5,10-Methylenetetrahydrofolate. 5,10-Methylenetetrahydrofolate + Glycine + H2O <=> Tetrahydrofolate + L-Serine (R00945, EC 2.1.2.1). Catalysed by glycine hydroxymethyltransferase: CHIBA101_0732.
(2) 5,10-Methylenetetrahydrofolate <=> 5,10-Methenyltetrahydrofolate. 5,10-Methylenetetrahydrofolate + NADP+ <=> 5,10-Methenyltetrahydrofolate + NADPH (R01220, EC 1.5.1.5). Catalysed by methylenetetrahydrofolate dehydrogenase (NADP+) / methenyltetrahydrofolate cyclohydrolase: CHIBA101_0733.
(3) 5,10-Methenyltetrahydrofolate <=> 10-Formyltetrahydrofolate. 5,10-Methenyltetrahydrofolate + H2O <=> 10-Formyltetrahydrofolate + H+ (R01655, EC 3.5.4.9). Catalysed by methylenetetrahydrofolate dehydrogenase (NADP+) / methenyltetrahydrofolate cyclohydrolase: CHIBA101_0733.
(4) 10-Formyltetrahydrofolate <=> Tetrahydrofolate. Reaction R00943. No gene is listed for this step.

Further reactions:
- L-Methionine => S-Adenosyl-L-methionine. Orthophosphate + Diphosphate + S-Adenosyl-L-methionine <=> ATP + L-Methionine + H2O (R00177, EC 2.5.1.6). Catalysed by S-adenosylmethionine synthetase: CHIBA101_1289.
- Tetrahydrofolate <=> 5,10-Methylenetetrahydrofolate. [Protein]-S8-aminomethyldihydrolipoyllysine + Tetrahydrofolate <=> Dihydrolipoylprotein + 5,10-Methylenetetrahydrofolate + Ammonia (R04125, EC 2.1.2.10). Catalysed by glycine cleavage system T protein (aminomethyltransferase): CHIBA101_1600.
- 5,10-Methylenetetrahydrofolate <=> Dihydrofolate. dUMP + 5,10-Methylenetetrahydrofolate <=> Dihydrofolate + dTMP (R02101, EC 2.1.1.45). Catalysed by thymidylate synthase: CHIBA101_0877.
- Dihydrofolate <=> Tetrahydrofolate. Tetrahydrofolate + NAD+ <=> Dihydrofolate + NADH + H+ (R00936, EC 1.5.1.3). Catalysed by dihydrofolate reductase: CHIBA101_0876.
- Dihydrofolate <=> Tetrahydrofolate. Tetrahydrofolate + NADP+ <=> Dihydrofolate + NADPH + H+ (R00939, EC 1.5.1.3). Catalysed by dihydrofolate reductase: CHIBA101_0876.
- 5,10-Methylenetetrahydrofolate => 5-Methyltetrahydrofolate. 5-Methyltetrahydrofolate + NAD+ <=> 5,10-Methylenetetrahydrofolate + NADH + H+ (R07168, EC 1.5.1.54). Catalysed by methylenetetrahydrofolate reductase (NADH): CHIBA101_0294.
- 5,10-Methenyltetrahydrofolate => Folinic acid. Folinic acid <=> 5,10-Methenyltetrahydrofolate + H2O (R02300, EC 2.1.2.10). Catalysed by glycine cleavage system T protein (aminomethyltransferase): CHIBA101_1600.
- Folinic acid => 5,10-Methenyltetrahydrofolate. ATP + Folinic acid + H+ <=> ADP + Orthophosphate + 5,10-Methenyltetrahydrofolate (R02301, EC 6.3.3.2). Catalysed by 5-formyltetrahydrofolate cyclo-ligase: CHIBA101_2195.
- 10-Formyltetrahydrofolate => Tetrahydrofolate. 10-Formyltetrahydrofolate + H2O <=> Formate + Tetrahydrofolate (R00944, EC 3.5.1.10). Catalysed by formyltetrahydrofolate deformylase: CHIBA101_0722.
- 10-Formyltetrahydrofolate <=> Tetrahydrofolate. 10-Formyltetrahydrofolate + 1-(5'-Phosphoribosyl)-5-amino-4-imidazolecarboxamide <=> Tetrahydrofolate + 1-(5'-Phosphoribosyl)-5-formamido-4-imidazolecarboxamide (R04560, EC 2.1.2.3). Catalysed by phosphoribosylaminoimidazolecarboxamide formyltransferase / IMP cyclohydrolase: CHIBA101_0780.
- L-Homocysteine => L-Methionine. S-Methyl-L-methionine + L-Homocysteine <=> 2 L-Methionine (R11063, EC 2.1.1.10). Catalysed by homocysteine S-methyltransferase: CHIBA101_1633.
- Folate => Tetrahydrofolate. Tetrahydrofolate + 2 NAD+ <=> Folate + 2 NADH + 2 H+ (R00937, EC 1.5.1.3). Catalysed by dihydrofolate reductase: CHIBA101_0876.
- Folate => Tetrahydrofolate. Tetrahydrofolate + 2 NADP+ <=> Folate + 2 NADPH + 2 H+ (R00940, EC 1.5.1.3). Catalysed by dihydrofolate reductase: CHIBA101_0876.
- Folate <=> Dihydrofolate. Dihydrofolate + NAD+ <=> Folate + NADH + H+ (R02235, EC 1.5.1.3). Catalysed by dihydrofolate reductase: CHIBA101_0876.
- Folate <=> Dihydrofolate. Dihydrofolate + NADP+ <=> Folate + NADPH + H+ (R02236, EC 1.5.1.3). Catalysed by dihydrofolate reductase: CHIBA101_0876.

Other genes on the map:
- CHIBA101_1390: dihydrolipoyl dehydrogenase [K00382; EC 1.8.1.4]
